L-tryptophan biosynthesis in Methylobrevis pamukkalensis

Class: Amino-acid biosynthesis. Proteins placed by automatic annotation (unreviewed entries).

Sub-pathway: L-tryptophan from chorismate
Step 1 of 5: anthranilate synthase (EC 4.1.3.27). Genes: trpE (A6302_02115, A0A1E3H2M4)
  chorismate + L-glutamine = anthranilate + pyruvate + L-glutamate + H(+) [RHEA:21732]
Step 2 of 5: anthranilate phosphoribosyltransferase (EC 2.4.2.18). Genes: trpD (A6302_03923, A0A1E3GXK0)
  N-(5-phospho-beta-D-ribosyl)anthranilate + diphosphate = 5-phospho-alpha-D-ribose 1-diphosphate + anthranilate [RHEA:11768]
Step 3 of 5: phosphoribosylanthranilate isomerase (EC 5.3.1.24). Genes: trpF (A6302_01349, A0A1E3H4R0)
  N-(5-phospho-beta-D-ribosyl)anthranilate = 1-(2-carboxyphenylamino)-1-deoxy-D-ribulose 5-phosphate [RHEA:21540]
Step 4 of 5: indole-3-glycerol-phosphate synthase (EC 4.1.1.48). Genes: trpC_2 (A6302_03922, A0A1E3GXH0), trpC_1 (A6302_03921, A0A1E3GXI7)
  1-(2-carboxyphenylamino)-1-deoxy-D-ribulose 5-phosphate + H(+) = (1S,2R)-1-C-(indol-3-yl)glycerol 3-phosphate + CO2 + H2O [RHEA:23476]
Step 5 of 5: tryptophan synthase (EC 4.2.1.20). Genes: trpB (A6302_01350, A0A1E3H4S1), trpA (A6302_01347, A0A1E3H731)
  (1S,2R)-1-C-(indol-3-yl)glycerol 3-phosphate + L-serine = D-glyceraldehyde 3-phosphate + L-tryptophan + H2O [RHEA:10532]
